NAD(+) biosynthesis in Marmota monax

Class: Cofactor biosynthesis. Proteins placed by automatic annotation (unreviewed entries).

Sub-pathway: nicotinamide D-ribonucleotide from 5-phospho-alpha-D-ribose 1-diphosphate and nicotinamide
Step 1 of 1: nicotinamide phosphoribosyltransferase (EC 2.4.2.12). Genes: MONAX_5E003992 (A0A5E4CEA7)
  beta-nicotinamide D-ribonucleotide + diphosphate = 5-phospho-alpha-D-ribose 1-diphosphate + nicotinamide + H(+) [RHEA:16149]

Sub-pathway: quinolinate from L-kynurenine
Step 2 of 3: kynureninase (EC 3.7.1.3). Genes: KYNU (MONAX_5E035077, A0A5E4AM50)
  L-kynurenine + H2O = anthranilate + L-alanine + H(+) [RHEA:16813]
  3-hydroxy-L-kynurenine + H2O = 3-hydroxyanthranilate + L-alanine + H(+) [RHEA:25143]
Step 3 of 3: 3-hydroxyanthranilate 3,4-dioxygenase (EC 1.13.11.6). Genes: HAAO (MONAX_5E036925, A0A5E4A3C6)
  3-hydroxyanthranilate + O2 = (2Z,4Z)-2-amino-3-carboxymuconate 6-semialdehyde [RHEA:17953]

Sub-pathway: nicotinate D-ribonucleotide from quinolinate
Step 1 of 1: nicotinate-nucleotide diphosphorylase (carboxylating) (EC 2.4.2.19). Genes: MONAX_5E025165 (A0A5E4C681)
  nicotinate beta-D-ribonucleotide + CO2 + diphosphate = quinolinate + 5-phospho-alpha-D-ribose 1-diphosphate + 2 H(+) [RHEA:12733]

Sub-pathway: deamido-NAD(+) from nicotinate D-ribonucleotide
Step 1 of 1: nicotinate-nucleotide adenylyltransferase (EC 2.7.7.18); nicotinamide-nucleotide adenylyltransferase (EC 2.7.7.1). Genes: MONAX_5E023413 (A0A5E4AJ32), MONAX_5E046588 (A0A5E4AJ94)
  nicotinate beta-D-ribonucleotide + ATP + H(+) = deamido-NAD(+) + diphosphate [RHEA:22860]
  beta-nicotinamide D-ribonucleotide + ATP + H(+) = diphosphate + NAD(+) [RHEA:21360]

Sub-pathway: NAD(+) from deamido-NAD(+) (L-Gln route)
Step 1 of 1: NAD(+) synthase (glutamine-hydrolyzing) (EC 6.3.5.1). Genes: MONAX_5E036600 (A0A5E4A1W2)
  deamido-NAD(+) + L-glutamine + ATP + H2O = L-glutamate + AMP + diphosphate + NAD(+) + H(+) [RHEA:24384]
